A KEGG organism pathway
Organism: Hirschia baltica (Prokaryotes > Bacteria > Alphaproteobacteria > Hirschia)
Genes are placed on KEGG's reference pathway by orthology. The organism may not use every step.

Genes
  Hbal_0825: Orn/DAP/Arg decarboxylase 2 [K01581; EC 4.1.1.17]
  Hbal_1471: Orn/DAP/Arg decarboxylase 2 [K01581; EC 4.1.1.17]
  Hbal_0745: ubiquinol-cytochrome c reductase, iron-sulfur subunit [K00411; EC 7.1.1.8]

Name of this pathway: Efferocytosis - Hirschia baltica
KEGG pathway hba04148
Class: Cellular Processes > Transport and catabolism
